Organism: Aquilegia oxysepala
Source: MapMan bin assignment (PLAZA 5.0)

Genes assigned to this bin (1):
- Aqoxy1G01189

MapMan bin: Polyamine metabolism > polyamine conjugation > polyamine N-acetyltransferase (NATA)
Identifier: 8.4.3
Parent bin: Polyamine metabolism > polyamine conjugation
